Organism: Brachypodius melanocephalos. Proteins placed by automatic annotation (unreviewed entries).

Member: deoxyhypusine monooxygenase (EC 1.14.99.29). Genes: Dohh (BRAATR_R13204, A0A7K7M916)
  [eIF5A protein]-deoxyhypusine + AH2 + O2 = [eIF5A protein]-hypusine + A + H2O [RHEA:14101]

Pathway: eIF5A hypusination (protein modification) in Brachypodius melanocephalos.
